L-arabinose degradation via L-ribulose in Chitinophaga arvensicola

Class: Carbohydrate degradation. Proteins placed by automatic annotation (unreviewed entries).

Sub-pathway: D-xylulose 5-phosphate from L-arabinose (bacterial route)
Step 1 of 3: L-arabinose isomerase (EC 5.3.1.4). Genes: araA (SAMN04488122_2894, A0A1I0RIP4)
  beta-L-arabinopyranose = L-ribulose [RHEA:14821]
Step 2 of 3: ribulokinase (EC 2.7.1.16). Genes: SAMN04488122_2892 (A0A1I0RJA9)
  L-ribulose + ATP = L-ribulose 5-phosphate + ADP + H(+) [RHEA:22072]
